Isoleucine, leucine, valine biosynthesis in Paracoccus denitrificans PD1222

Genome GCF_000203895.1 (Alphaproteobacteria); 11 of 11 orthologous groups present.

- IlvA, Threonine deaminase (COG1171; EC 4.3.1.19): PDEN_RS01375 (WP_011746632.1, 318 aa), PDEN_RS02470 (WP_011746842.1, 412 aa), PDEN_RS19505 (WP_041530430.1, 319 aa)
  L-threonine = 2-oxobutanoate + NH4(+)
- IlvB, Acetolactate synthase large subunit (COG0028; EC 2.2.1.6): PDEN_RS03145 (WP_011746978.1, 553 aa), PDEN_RS05035 (WP_011747341.1, 593 aa), PDEN_RS05410 (WP_011747420.1, 600 aa), PDEN_RS08065 (WP_011747937.1, 593 aa), PDEN_RS10775 (WP_074810381.1, 584 aa), PDEN_RS16265 (WP_011749538.1, 559 aa), PDEN_RS22880 (WP_011750816.1, 514 aa), PDEN_RS24585 (WP_041530733.1, 564 aa)
  2 pyruvate + H(+) = (2S)-2-acetolactate + CO2
- IlvH, Acetolactate synthase small subunit (COG0440; EC 2.2.1.6): PDEN_RS10780 (WP_011748457.1, 186 aa)
  2 pyruvate + H(+) = (2S)-2-acetolactate + CO2
- IlvC, Ketol-acid reductoisomerase (COG0059; EC 1.1.1.86): PDEN_RS08665 (WP_011748055.1, 340 aa)
  (1) (2R)-2,3-dihydroxy-3-methylbutanoate + NADP(+) = (2S)-2-acetolactate + NADPH + H(+). (2) (2R,3R)-2,3-dihydroxy-3-methylpentanoate + NADP(+) = (S)-2-ethyl-2-hydroxy-3-oxobutanoate + NADPH + H(+)
- IlvD, Dihydroxyacid dehydratase (COG0129; EC 4.2.1.9): PDEN_RS09675 (WP_011748244.1, 600 aa), PDEN_RS09860 (WP_011748273.1, 577 aa), PDEN_RS14610 (WP_011749207.1, 612 aa), PDEN_RS21150 (WP_011750475.1, 582 aa)
  (2R)-2,3-dihydroxy-3-methylbutanoate = 3-methyl-2-oxobutanoate + H2O
- LeuA, Isopropylmalate synthase (COG0119; EC 2.3.3.13): PDEN_RS18055 (WP_011749877.1, 289 aa), PDEN_RS20070 (WP_011750264.1, 520 aa), PDEN_RS20230 (WP_011750296.1, 540 aa), PDEN_RS24280 (WP_011751097.1, 317 aa)
  3-methyl-2-oxobutanoate + acetyl-CoA + H2O = (2S)-2-isopropylmalate + CoA + H(+)
- LeuC, 3-isopropylmalate dehydratase large subunit (COG0065; EC 4.2.1.33): PDEN_RS12525 (WP_011748800.1, 478 aa)
  (2R,3S)-3-isopropylmalate = (2S)-2-isopropylmalate
- LeuD, 3-isopropylmalate dehydratase small subunit (COG0066; EC 4.2.1.33): PDEN_RS12535 (WP_011748802.1, 201 aa)
  (2R,3S)-3-isopropylmalate = (2S)-2-isopropylmalate
- IlvE, Branched-chain amino acid aminotransferase (COG0115; EC 2.6.1.42): PDEN_RS03965 (WP_011747138.1, 286 aa), PDEN_RS07210 (WP_011747782.1, 305 aa), PDEN_RS12930 (WP_011748882.1, 289 aa), PDEN_RS16960 (WP_011749674.1, 285 aa), PDEN_RS22085 (WP_041530482.1, 211 aa)
  L-leucine + 2-oxoglutarate = 4-methyl-2-oxopentanoate + L-glutamate
- AspB, Alanine aminotransferase (COG0436; EC 2.6.1.2): PDEN_RS04660 (WP_011747277.1, 400 aa), PDEN_RS08970 (WP_011748112.1, 378 aa), PDEN_RS10600 (WP_011748421.1, 391 aa), PDEN_RS13300 (WP_011748952.1, 397 aa), PDEN_RS16935 (WP_011749669.1, 408 aa), PDEN_RS16945 (WP_011749671.1, 410 aa)
  L-alanine + 2-oxoglutarate = pyruvate + L-glutamate
- TyrB, Aromatic amino acid transferase (COG1448; EC 2.6.1.57): PDEN_RS03130 (WP_011746975.1, 394 aa)
  an aromatic L-alpha-amino acid + 2-oxoglutarate = an aromatic oxo-acid + L-glutamate
